Pyrimidine biosynthesis in Elusimicrobiota bacterium

Genome GCA_023213235.1 (Other_Bacteria); 8 of 10 orthologous groups present.

- AllB, Dihydroorotase (COG0044; EC 3.5.2.3): M0D55_10815 (UPT72468.1, 465 aa)
  (S)-dihydroorotate + H2O = N-carbamoyl-L-aspartate + H(+)
- PyrD, Dihydroorotate dehydrogenase (COG0167; EC 1.3.5.2): M0D55_03405 (UPT74781.1, 324 aa), M0D55_10795 (UPT72466.1, 441 aa)
  (S)-dihydroorotate + a quinone = orotate + a quinol
- PyrE, Orotate phosphoribosyltransferase (COG0461; EC 2.4.2.10): M0D55_03395 (UPT74779.1, 188 aa), M0D55_04255 (UPT74930.1, 198 aa)
  orotidine 5'-phosphate + diphosphate = orotate + 5-phospho-alpha-D-ribose 1-diphosphate
- PyrF, Orotidine-5'-phosphate decarboxylase (COG0284; EC 4.1.1.23): M0D55_03400 (UPT74780.1, 235 aa)
  orotidine 5'-phosphate + H(+) = UMP + CO2
- Adk, Adenylate kinase (COG0563; EC 2.7.4.3): M0D55_19040 (UPT73910.1, 214 aa)
  AMP + ATP = 2 ADP
- PyrH, Uridylate kinase (COG0528; EC 2.7.4.22): M0D55_11040 (UPT72506.1, 240 aa)
  UMP + ATP = UDP + ADP
- Ndk, Nucleoside diphosphate kinase (COG0105; EC 2.7.4.6): M0D55_02265 (UPT74580.1, 152 aa)
  (1) a ribonucleoside 5'-diphosphate + ATP = a ribonucleoside 5'-triphosphate + ADP. (2) a 2'-deoxyribonucleoside 5'-diphosphate + ATP = a 2'-deoxyribonucleoside 5'-triphosphate + ADP
- PyrG, CTP synthase (UTP-ammonia lyase) (COG0504; EC 6.3.4.2): M0D55_10025 (UPT75969.1, 539 aa)
  UTP + L-glutamine + ATP + H2O = CTP + L-glutamate + ADP + phosphate + 2 H(+)
Not found in this genome: PyrB (COG0540), PyrC (COG0418)
